Organism: Ustilago hordei. Proteins placed by automatic annotation (unreviewed entries).

Other members. Genes: UHOR_01520 (I2G6F8)

Pathway: S-adenosylmethioninamine biosynthesis (amine and polyamine biosynthesis) in Ustilago hordei.
